Pstpip1
Organism: Mus musculus (translated from human by orthology)
Identifier: P97814
Protein name: Proline-serine-threonine phosphatase-interacting protein 1

Regulation collected from pathway and interaction resources:
1. Dephosphorylation at Tyr344 by Ptpn12 [SIGNOR; PMID 11711533]
2. Phosphorylation at Tyr344 by Abl1 [SIGNOR; PMID 11163214]